EMBL GEMs Pseudoalteromonas piscicida DE2 B: Transport
Organism: Pseudoalteromonas piscicida DE2 B
49 reactions and 37 genes.
The model file names no subsystems; reactions are grouped by the subsystem or pathway that their identifiers have in BiGG, VMH, KEGG or MetaCyc, so a group may be only a fragment of its pathway.

reaction | equation | compartment | EC | gene rule | PMID
2 Phosphoglycolate transport inout via proton symport | H+ [extracellular space] + 2-Phosphoglycolate [extracellular space] <=> 2-Phosphoglycolate [cytosol] + H+ [cytosol] | several | - | - | -
3  AMP transport inout via proton symport | 3'-AMP [extracellular space] + H+ [extracellular space] <=> H+ [cytosol] + 3'-AMP [cytosol] | several | - | - | -
3  CMP transport in via proton symport | 3'-cmp [extracellular space] + H+ [extracellular space] <=> H+ [cytosol] + 3'-cmp [cytosol] | several | - | - | -
Guanosine 3  phsophate transport inout via proton symport | 3'-GMP [extracellular space] + H+ [extracellular space] <=> H+ [cytosol] + 3'-GMP [cytosol] | several | - | - | -
3  UMP transport in via proton symport | 3'-UMP [extracellular space] + H+ [extracellular space] <=> H+ [cytosol] + 3'-UMP [cytosol] | several | - | - | -
Adenosine transport in via proton symport | Adenosine [extracellular space] + H+ [extracellular space] => Adenosine [cytosol] + H+ [cytosol] | several | - | PPIS_RS21260 | -
ARB Dabc | ATP [cytosol] + H2O [cytosol] + D Arabinose [extracellular space] => ADP [cytosol] + H+ [cytosol] + Phosphate [cytosol] + D Arabinose [cytosol] | several | - | - | -
L aspartate reversible transport via proton symport | L-Aspartate [extracellular space] + H+ [extracellular space] <=> L-Aspartate [cytosol] + H+ [cytosol] | several | - | WP_088530393.1 | -
Cadminum transport out via antiport | Cadmium [cytosol] + H+ [extracellular space] + Potassium [extracellular space] => H+ [cytosol] + Potassium [cytosol] + Cadmium [extracellular space] | several | - | WP_088532360.1 | -
Oligo-cellulose (6) transport via ABC system | ATP [cytosol] + H2O [cytosol] + Cellulose (n=6 repeating units) [extracellular space] => ADP [cytosol] + H+ [cytosol] + Phosphate [cytosol] + Cellulose (n=6 repeating units) [cytosol] | several | - | - | -
Choline sulfate transport in via ABC system | ATP [cytosol] + H2O [cytosol] + Choline sulfate [extracellular space] => ADP [cytosol] + H+ [cytosol] + Phosphate [cytosol] + Choline sulfate [cytosol] | several | - | - | -
Citrate transport in via Mn complex | Citrate [extracellular space] + H+ [extracellular space] + Mn2+ [extracellular space] => Citrate [cytosol] + H+ [cytosol] + Mn2+ [cytosol] | several | - | - | -
Copper export via ATPase | ATP [cytosol] + Cu2+ [cytosol] + H2O [cytosol] => ADP [cytosol] + H+ [cytosol] + Phosphate [cytosol] + Cu2+ [extracellular space] | several | 3.6.3.4 | WP_088533002.1 | -
Cytidine transport in via proton symport | Cytidine [extracellular space] + H+ [extracellular space] => Cytidine [cytosol] + H+ [cytosol] | several | - | PPIS_RS21260 | -
D-alanine transport via proton symport | D-Alanine [extracellular space] + H+ [extracellular space] <=> D-Alanine [cytosol] + H+ [cytosol] | several | - | WP_088530832.1 or WP_088532397.1 | -
Dextrin transport in via proton symport | H+ [extracellular space] + Dextrin [extracellular space] => H+ [cytosol] + Dextrin [cytosol] | several | - | - | -
Iron (II) transport via ABC system | ATP [cytosol] + H2O [cytosol] + Fe2+ [extracellular space] => ADP [cytosol] + Fe2+ [cytosol] + H+ [cytosol] + Phosphate [cytosol] | several | - | WP_088532073.1 | -
Iron  III  dicitrate transport via ABC system | ATP [cytosol] + H2O [cytosol] + 2 Citrate [extracellular space] + Fe3+ [extracellular space] => ADP [cytosol] + 2 Citrate [cytosol] + Fe3+ [cytosol] + H+ [cytosol] + Phosphate [cytosol] | several | - | WP_088530354.1 or (WP_088529921.1 and WP_088531108.1) | -
D-fructose transport via PEP:Pyr PTS | Phosphoenolpyruvate [cytosol] + D-Fructose [extracellular space] => D-Fructose 1-phosphate [cytosol] + Pyruvate [cytosol] | several | - | WP_088531977.1 | -
D-fructose transport in via proton symport (periplasm) | D-Fructose [periplasm] + H+ [periplasm] => D-Fructose [cytosol] + H+ [cytosol] | several | - | WP_088532342.1 | -
D galactose transport in via proton symport | D-Galactose [extracellular space] + H+ [extracellular space] => D-Galactose [cytosol] + H+ [cytosol] | several | - | WP_088532339.1 | -
L glutamate transport via proton symport  reversible | L-Glutamate [extracellular space] + H+ [extracellular space] <=> L-Glutamate [cytosol] + H+ [cytosol] | several | - | WP_088530322.1 or WP_088530393.1 | -
Na+/glutamate symport | L-Glutamate [extracellular space] + Sodium [extracellular space] => L-Glutamate [cytosol] + Sodium [cytosol] | several | - | WP_088529880.1 or WP_088530322.1 | -
Glycine betaine transport via proton symport, reversible | Glycine betaine [extracellular space] + H+ [extracellular space] <=> Glycine betaine [cytosol] + H+ [cytosol] | several | - | WP_017219496.1 | -
Hexadecanoate transport via proton symport | H+ [periplasm] + Hexadecanoate (n-C16:0) [periplasm] => H+ [cytosol] + Hexadecanoate (n-C16:0) [cytosol] | several | - | WP_088531601.1 or WP_088531818.1 | -
Potassium transport via uniport (facilitated diffusion) | Potassium [extracellular space] => Potassium [cytosol] | several | - | WP_088529817.1 | -
L lysine transport out via proton antiport reversible | L-Lysine [cytosol] + H+ [extracellular space] => H+ [cytosol] + L-Lysine [extracellular space] | several | - | WP_088530491.1 | -
Malate HNa lactate antiporter | L-Lactate [cytosol] + Sodium [cytosol] + 2 H+ [extracellular space] + L-Malate [extracellular space] => 2 H+ [cytosol] + L-Malate [cytosol] + L-Lactate [extracellular space] + Sodium [extracellular space] | several | - | WP_088530534.1 | -
Maltotriose transport via ABC system | ATP [cytosol] + H2O [cytosol] + Maltotriose [extracellular space] => ADP [cytosol] + H+ [cytosol] + Maltotriose [cytosol] + Phosphate [cytosol] | several | 3.6.3 | - | -
Magnesium transport in/out via permease (no H+) | Magnesium [extracellular space] => Magnesium [cytosol] | several | - | WP_088531789.1 or WP_088531979.1 | -
NADH: quinone oxidoreductas, NQR-type | 4 H+ [cytosol] + Sodium [cytosol] + NADH [cytosol] + Ubiquinone-8 [cytosol] => NAD+ [cytosol] + Ubiquinol-8 [cytosol] + 3 H+ [periplasm] + Sodium [periplasm] | several | - | PPIS_RS10340 and WP_088529914.1 and WP_088529915.1 and WP_088529916.1 and WP_088529917.1 and WP_088532234.1 | -
Sodium proton antiporter (H:NA is 2) | Sodium [cytosol] + 2 H+ [extracellular space] => 2 H+ [cytosol] + Sodium [extracellular space] | several | - | WP_088530649.1 or WP_088531402.1 | -
Ammonia ireversible transport (periplasm) | H+ [periplasm] + Ammonium [periplasm] => H+ [cytosol] + Ammonium [cytosol] | several | - | WP_088529904.1 | -
Nickel transport via ABC system | ATP [cytosol] + H2O [cytosol] + Nickel [extracellular space] => ADP [cytosol] + H+ [cytosol] + Nickel [cytosol] + Phosphate [cytosol] | several | 3.6.3.24 | - | -
Nitrite transport in via proton symport, reversible | H+ [extracellular space] + Nitrite [extracellular space] <=> H+ [cytosol] + Nitrite [cytosol] | several | - | - | -
Octadecanoate transport via proton symport | H+ [periplasm] + Octadecanoate (n-C18:0) [periplasm] => H+ [cytosol] + Octadecanoate (n-C18:0) [cytosol] | several | - | WP_088530998.1 | -
Octadecenoate transport via proton symport | H+ [periplasm] + Octadecenoate (n-C18:1) [periplasm] => H+ [cytosol] + Octadecenoate (n-C18:1) [cytosol] | several | - | WP_088530998.1 | -
Ornithine transport in via proton symport | H+ [extracellular space] + L Ornithine [extracellular space] => H+ [cytosol] + L Ornithine [cytosol] | several | - | - | -
Phosphate transport in/out via three Na+ symporter | 3 Sodium [extracellular space] + Phosphate [extracellular space] => 3 Sodium [cytosol] + Phosphate [cytosol] | several | - | WP_088531350.1 | -
D ribose transport out via ABC system | ATP [cytosol] + H2O [cytosol] + D-Ribose [cytosol] => ADP [cytosol] + H+ [cytosol] + Phosphate [cytosol] + D-Ribose [extracellular space] | several | - | - | -
L serine reversible transport via proton symport | H+ [extracellular space] + L-Serine [extracellular space] <=> H+ [cytosol] + L-Serine [cytosol] | several | - | WP_088530945.1 | -
Sulfate transport in via proton symport | H+ [extracellular space] + Sulfate [extracellular space] => H+ [cytosol] + Sulfate [cytosol] | several | - | WP_088530591.1 | -
Spermidine transport in via proton symport | H+ [periplasm] + Spermidine [periplasm] => H+ [cytosol] + Spermidine [cytosol] | several | - | - | -
Sulfur diffusion | Sulfur [extracellular space] <=> Sulfur [cytosol] | several | - | none (spontaneous) | -
Thymidine transport in via proton symport | H+ [extracellular space] + Thymidine [extracellular space] => H+ [cytosol] + Thymidine [cytosol] | several | - | PPIS_RS21260 | -
Trehalose  transport via ABC system | ATP [cytosol] + H2O [cytosol] + Trehalose [extracellular space] => ADP [cytosol] + H+ [cytosol] + Phosphate [cytosol] + Trehalose [cytosol] | several | - | - | -
Trehalose transport via PEP:Pyr PTS | Phosphoenolpyruvate [cytosol] + Trehalose [extracellular space] => Pyruvate [cytosol] + Alpha,alpha'-Trehalose 6-phosphate [cytosol] | several | 2.7.1.69 | - | -
L tyrosine reversible transport via proton symport | H+ [extracellular space] + L-Tyrosine [extracellular space] <=> H+ [cytosol] + L-Tyrosine [cytosol] | several | - | WP_088529957.1 | -
Zinc transport out via antiport | Zinc [cytosol] + H+ [extracellular space] + Potassium [extracellular space] => H+ [cytosol] + Potassium [cytosol] + Zinc [extracellular space] | several | - | WP_088532360.1 | -

Genes: PPIS_RS21260, WP_088530393.1, WP_088532360.1, WP_088533002.1, WP_088530832.1, WP_088532397.1, WP_088532073.1, WP_088530354.1, WP_088529921.1, WP_088531108.1, WP_088531977.1, WP_088532342.1, WP_088532339.1, WP_088530322.1, WP_088529880.1, WP_017219496.1, WP_088531601.1, WP_088531818.1, WP_088529817.1, WP_088530491.1, WP_088530534.1, WP_088531789.1, WP_088531979.1, PPIS_RS10340, WP_088529914.1, WP_088529915.1, WP_088529916.1, WP_088529917.1, WP_088532234.1, WP_088530649.1, WP_088531402.1, WP_088529904.1, WP_088530998.1, WP_088531350.1, WP_088530945.1, WP_088530591.1, WP_088529957.1